Mannose type O-glycan biosynthesis - Gallus gallus (chicken)
KEGG pathway gga00515
Organism: Gallus gallus (chicken) (Eukaryotes > Animals > Birds > Galliformes)
Genes are placed on KEGG's reference pathway by orthology. The organism may not use every step.
Class: Metabolism > Glycan biosynthesis and metabolism

Biosynthesis of mammalian O-mannosyl glycans is initiated by the transfer of mannose from mannose-P-Dol to serine or threonine residue, followed by extensions with N-acetylglucosamine (GlcNAc) and galactose (Gal) to generate core M1, M2 and M3 glycans. Core M1 and M2 glycans can then be further attached by fucose residues, sialic acid terminals and sulfatded glucuroinc acid terminals. Core M3 glycan is involved in the synthesis of alpha-dystroglycan, a heavily glycosylated protein found in muscle and brain tissues. Core M3 glycan contains a tandem repeat of ribitol 5-phosphate (Rbo5P) and -alpha3-GlcA-beta3-Xyl- repeating structures. Defects of genes encoding core glycans and modified core M3 glycans are associated with various congenital diseases, such as muscular dystrophies caused by reduced O-mannosylation of alpha-dystroglycan in skeletal muscles.

## O-glycan biosynthesis, mannose type (core M3) (module M00872, partly present)
1. Dolichyl phosphate D-mannose + [Protein]-L-serine => (Man)1 (Ser/Thr)1. Dolichyl phosphate D-mannose + [Protein]-L-serine <=> Dolichyl phosphate + G13027 (R07620, EC 2.4.1.109). Catalysed by dolichyl-phosphate-mannose-protein mannosyltransferase: POMT1 (417175), POMT2 (423373).
2. (Man)1 (Ser/Thr)1 => (GlcNAc)1 (Man)1 (Ser/Thr)1. UDP-N-acetyl-D-glucosamine + G13027 <=> UDP + G13087 (R11407, EC 2.4.1.312). Catalysed by protein O-mannose beta-1,4-N-acetylglucosaminyltransferase: POMGNT2 (428446).
3. (GlcNAc)1 (Man)1 (Ser/Thr)1 => O-mannose core M3. G13087 + UDP-N-acetyl-D-galactosamine <=> O-mannose core M3 + UDP (R12292, EC 2.4.1.313). Catalysed by beta-1,3-N-acetylgalactosaminyltransferase 2: B3GALNT2 (430770).
4. O-mannose core M3 => Phospho-core M3. O-mannose core M3 + ATP <=> Phospho-core M3 + ADP (R12293, EC 2.7.1.183). Catalysed by glycoprotein-mannosyl O6-kinase: POMK (422491).
5. New starting compound: CTP + D-Ribitol 5-phosphate => CDP-ribitol. CTP + D-Ribitol 5-phosphate <=> Diphosphate + CDP-ribitol (R02921, EC 2.7.7.40). Catalysed by D-ribitol-5-phosphate cytidylyltransferase: ISPD (420591).
6. CDP-ribitol + Phospho-core M3 => (GalNAc)1 (GlcNAc)1 (Man)1 (Rib-ol)1 (P)2 (Ser/Thr)1. Phospho-core M3 + CDP-ribitol <=> G13093 + CMP (R12294, EC 2.7.8.-). Catalysed by fukutin: FKTN (427303).
7. (GalNAc)1 (GlcNAc)1 (Man)1 (Rib-ol)1 (P)2 (Ser/Thr)1 => (GalNAc)1 (GlcNAc)1 (Man)1 (Rib-ol)2 (P)3 (Ser/Thr)1. Reaction R12295. No gene is listed for this step.
8. (GalNAc)1 (GlcNAc)1 (Man)1 (Rib-ol)2 (P)3 (Ser/Thr)1 => (GalNAc)1 (GlcNAc)1 (Man)1 (Rib-ol)2 (Xyl)1 (P)3 (Ser/Thr)1. UDP-D-xylose + G13094 <=> UDP + G13095 (R12244, EC 2.4.2.61). Catalysed by alpha-dystroglycan beta1,4-xylosyltransferase: RXYLT1 (417820).
9. (GalNAc)1 (GlcNAc)1 (Man)1 (Rib-ol)2 (Xyl)1 (P)3 (Ser/Thr)1 => (GalNAc)1 (GlcA)1 (GlcNAc)1 (Man)1 (Rib-ol)2 (Xyl)1 (P)3 (Ser/Thr)1. Reaction R12296. No gene is listed for this step.
10. (GalNAc)1 (GlcA)1 (GlcNAc)1 (Man)1 (Rib-ol)2 (Xyl)1 (P)3 (Ser/Thr)1 => (GalNAc)1 (GlcA)1 (GlcNAc)1 (Man)1 (Rib-ol)2 (Xyl)2 (P)3 (Ser/Thr)1. G13096 + UDP-D-xylose <=> G13097 + UDP (R12297, EC 2.4.2.-). Catalysed by glycosyltransferase-like protein LARGE: LARGE1 (418062), LARGE2 (423200).
11. (GalNAc)1 (GlcA)1 (GlcNAc)1 (Man)1 (Rib-ol)2 (Xyl)2 (P)3 (Ser/Thr)1 => (GalNAc)1 (GlcA)2 (GlcNAc)1 (Man)1 (Rib-ol)2 (Xyl)2 (P)3 (Ser/Thr)1. G13097 + UDP-D-glucuronate <=> G13098 + UDP (R12298, EC 2.4.1.-). Catalysed by glycosyltransferase-like protein LARGE: LARGE1, LARGE2.

## Further reactions
(Man)1 (Ser/Thr)1 => (GlcNAc)1 (Man)1 (Ser/Thr)1. UDP-N-acetyl-D-glucosamine + G13027 <=> UDP + G13026 (R07619, EC 2.4.1.-). Catalysed by beta-1,2-N-acetylglucosaminyltransferase: POMGNT1 (429097).
(GlcNAc)1 (Man)1 (Ser/Thr)1 => (GlcNAc)2 (Man)1 (Ser/Thr)1. UDP-N-acetyl-D-glucosamine + G13026 <=> UDP + G13028 (R07621, EC 2.4.1.-). Catalysed by mannosyl alpha-1,6-glycoprotein beta-1,6-N-acetyl-glucosaminyltransferase, isozyme B: MGAT5B (427801).

## Other genes on the map
B4GALT1 (396121): beta-1,4-galactosyltransferase 1 [K07966; EC 2.4.1.22, 2.4.1.90, 2.4.1.38, 2.4.1.-]
B4GALT2 (396122): beta-1,4-galactosyltransferase 2 [K07967; EC 2.4.1.22, 2.4.1.90, 2.4.1.38, 2.4.1.-]
B4GALTL (418342): beta-1,4-galactosyltransferase 3 [K07968; EC 2.4.1.90, 2.4.1.38, 2.4.1.-]
B4GALT3 (107049101): beta-1,4-galactosyltransferase 3 [K07968; EC 2.4.1.90, 2.4.1.38, 2.4.1.-]
ST3GAL3 (424572): CMP-N-acetylneuraminate-beta-1,4-galactoside alpha-2,3-sialyltransferase isoform 1 [K00781; EC 2.4.3.6]
B3GAT1L (408180): beta-1,3-glucuronyltransferase 1-like [K00735; EC 2.4.1.135]
B3GAT1 (373949): galactosylgalactosylxylosylprotein 3-beta-glucuronosyltransferase 1 [K00735; EC 2.4.1.135]
B3GAT2 (428638): galactosylgalactosylxylosylprotein 3-beta-glucuronosyltransferase 2 [K10157; EC 2.4.1.135]
CHST10 (395206): carbohydrate sulfotransferase 10 precursor [K09674; EC 2.8.2.-]
FUT9 (771133): alpha-(1,3)-fucosyltransferase 9 [K03663; EC 2.4.1.152]
FUT4 (428092): alpha-(1,3)-fucosyltransferase 4 [K07632; EC 2.4.1.-]
